Organism: Tenebrionibacter intestinalis. Proteins placed by automatic annotation (unreviewed entries).

Sub-pathway: glycine from L-threonine
Step 1 of 2: L-threonine 3-dehydrogenase (EC 1.1.1.103). Genes: tdh (JJB97_03240, A0A8K0V0A5)
  L-threonine + NAD(+) = (2S)-2-amino-3-oxobutanoate + NADH + H(+) [RHEA:13161]
Step 2 of 2: glycine C-acetyltransferase (EC 2.3.1.29). Genes: kbl (JJB97_03245, A0A8K0UZL8)
  glycine + acetyl-CoA = (2S)-2-amino-3-oxobutanoate + CoA [RHEA:20736]

Pathway: L-threonine degradation via oxydo-reductase pathway (amino-acid degradation) in Tenebrionibacter intestinalis.
